Ubiquinone biosynthesis in Stachybotrys chartarum IBT 7711

Class: Cofactor biosynthesis. Proteins placed by automatic annotation (unreviewed entries).

Member: 2-methoxy-6-polyprenyl-1,4-benzoquinol methylase (EC 2.1.1.201). Genes: COQ5 (S7711_07449, A0A084AFM1)
  a 2-methoxy-6-(all-trans-polyprenyl)benzene-1,4-diol + S-adenosyl-L-methionine = a 5-methoxy-2-methyl-3-(all-trans-polyprenyl)benzene-1,4-diol + S-adenosyl-L-homocysteine + H(+) [RHEA:28286]
Member: 3-demethylubiquinol 3-O-methyltransferase (EC 2.1.1.64); polyprenyldihydroxybenzoate methyltransferase (EC 2.1.1.114). Genes: COQ3 (S7711_06050, A0A084B210)
  a 3-demethylubiquinol + S-adenosyl-L-methionine = a ubiquinol + S-adenosyl-L-homocysteine + H(+) [RHEA:44380]
  a 3-demethylubiquinone + S-adenosyl-L-methionine = a ubiquinone + S-adenosyl-L-homocysteine [RHEA:81215]
  a 3,4-dihydroxy-5-(all-trans-polyprenyl)benzoate + S-adenosyl-L-methionine = a 4-hydroxy-3-methoxy-5-(all-trans-polyprenyl)benzoate + S-adenosyl-L-homocysteine + H(+) [RHEA:44452]
Member: 4-hydroxybenzoate polyprenyltransferase (EC 2.5.1.39). Genes: S7711_02040 (A0A084AW24)
  an all-trans-polyprenyl diphosphate + 4-hydroxybenzoate = a 4-hydroxy-3-(all-trans-polyprenyl)benzoate + diphosphate [RHEA:44504]
Member: 3-demethoxyubiquinol 3-hydroxylase (EC 1.14.99.60). Genes: COQ7 (S7711_06307, A0A084B852)
  a 5-methoxy-2-methyl-3-(all-trans-polyprenyl)benzene-1,4-diol + AH2 + O2 = a 3-demethylubiquinol + A + H2O [RHEA:50908]
Member: 4-hydroxy-3-methoxy-5-polyprenylbenzoate decarboxylase (EC 4.1.1.130). Genes: COQ4 (S7711_08746, A0A084AJN2)
  a 4-hydroxy-3-methoxy-5-(all-trans-polyprenyl)benzoate + H(+) = a 2-methoxy-6-(all-trans-polyprenyl)phenol + CO2 [RHEA:81179]
Member: 2-methoxy-6-polyprenylphenol 4-hydroxylase (EC 1.14.15.46); 4-hydroxy-3-polyprenylbenzoate 5-hydroxylase (EC 1.14.15.45). Genes: COQ6 (S7711_06647, A0A084AL11)
  a 2-methoxy-6-(all-trans-polyprenyl)phenol + 2 reduced [2Fe-2S]-[ferredoxin] + O2 + 2 H(+) = a 2-methoxy-6-(all-trans-polyprenyl)benzene-1,4-diol + 2 oxidized [2Fe-2S]-[ferredoxin] + H2O [RHEA:81183]
  a 4-hydroxy-3-(all-trans-polyprenyl)benzoate + 2 reduced [2Fe-2S]-[ferredoxin] + O2 + 2 H(+) = a 3,4-dihydroxy-5-(all-trans-polyprenyl)benzoate + 2 oxidized [2Fe-2S]-[ferredoxin] + H2O [RHEA:81195]
Other members. Genes: S7711_06396 (A0A084AGD8)
